One subsystem of Gut microbiome atlas model msp_0111, a genome-scale metabolic model of Faecalimonas umbilicata (metagenomic species pangenome msp_0111): 5 reactions.
The model file names no subsystems; reactions are grouped by the subsystem or pathway that their identifiers have in BiGG, VMH, KEGG or MetaCyc, so a group may be only a fragment of its pathway.

1. beta-D-Galactosyl-1,4-beta-D-glucosylceramide galactohydrolase, EC 3.2.1.23
   H2O + LacCer -> beta D-Galactose + Glucocerebroside  (cytosol)

2. D-Glucosyl-N-acylsphingosine glucohydrolase, EC 3.2.1.45
   H2O + Glucocerebroside -> D-Glucose + Ceramide  (cytosol)

3. Acylneuraminyl hydrolase, EC 3.2.1.18
   H2O + GM4 -> Neu5Ac + Cerebroside  (cytosol)

4. beta-D-Galactosyl-1,4-beta-D-glucosylceramide galactohydrolase, EC 3.2.1.23
   H2O + LacCer -> Galactose + Glucocerebroside  (cytosol)

5. Digalactosylceramide galactohydrolase, EC 3.2.1.22
   H2O + Digalactosylceramide -> Galactose + Cerebroside  (cytosol)

Subsystem: Sphingolipid metabolism